MapMan bin: Cell division > DNA replication > organelle machinery > genome stability maintenance > DNA translocase (RecG)
Species: Glycine max
Database: MapMan bin assignment (MapMan store resource 533)
Identifier: 13.1.6.8.2
Parent bin: Cell division > DNA replication > organelle machinery > genome stability maintenance

Genes assigned to this bin (1):
- LOC100806552 (ATP-dependent DNA helicase homolog RECG, chloroplastic)
